Organism: Chara braunii
Source: MapMan bin assignment (PLAZA 5.0)

Genes assigned to this bin (1):
- CBR_g34200

MapMan bin: Protein homeostasis > ubiquitin-proteasome system > N-degron pathways > Arg/N-degron pathway > Arg/N-recognin activities > type-I-residues E3 ubiquitin ligase (PRT6)
Identifier: 19.2.1.2.2.1
Parent bin: Protein homeostasis > ubiquitin-proteasome system > N-degron pathways > Arg/N-degron pathway > Arg/N-recognin activities
